Clusters of the STRING functional association network
Organism: Cucumis sativus
Each line gives the genes, then the name.

Csa_6G095270, Csa_6G397700, Csa_6G505860, Csa_5G650625, Csa_5G652810, Csa_4G358770, Csa_3G033810, Csa_3G852530, Csa_3G865440, Csa_2G285890, Csa_2G348870, Csa_2G379340, CFL, Csa_1G056950, Csa_1G043000, CAG2 -> Mixed, incl. Abaxial cell fate specification, and Response to silver ion
Csa_6G095270, Csa_6G505860, Csa_5G650625, CFL, Csa_1G056950 -> Protein WUSCHEL-like, and K-box region
Csa_6G397700, Csa_5G652810, Csa_3G033810, Csa_2G379340, Csa_1G043000 -> Response to silver ion, and Abaxial cell fate specification
Csa_7G429520, Csa_6G496990, Csa_4G645820, Csa_3G076570, Csa_3G510960, Csa_3G444590, Csa_3G800720, Csa_3G702640, Csa_1G063490, Csa_1G433050 -> Homeobox associated leucin zipper, and LysM domain receptor kinase CERK1/LYK3-like
Csa_7G429520, Csa_4G645820, Csa_3G510960, Csa_3G800720, Csa_1G433050 -> Homeobox associated leucin zipper
Csa_7G060190, Csa_7G024100, Csa_7G428210, Csa_7G072730, Csa_6G056550, Csa_6G013320, Csa_6G107880, Csa_7G429570, Csa_7G433940, Csa_6G087990, Csa_6G493870, Csa_6G527080, Csa_6G499050, Csa_5G037656, Csa_5G038312, Csa_5G044510, Csa_6G518240, Csa_5G166420, Csa_5G169060, Csa_6G516650, Csa_5G218860, Csa_5G284490, Csa_5G352090, Csa_6G518260, Csa_5G576750, Csa_5G586030, Csa_5G175170, Csa_5G633820, Csa_5G613570, Csa_5G650623, Csa_4G003080, Csa_4G006230, Csa_4G641540, Csa_3G002600, Csa_3G045140, Csa_3G124950, Csa_3G485860, Csa_3G182100, Csa_3G280960, Csa_3G592120, Csa_3G656500, Csa_3G483800, Csa_3G879460, Csa_3G846570, Csa_3G879470, Csa_2G083760, Csa_2G108680, Csa_2G277650, Csa_1G004190, Csa_1G000580, Csa_2G423620, Csa_1G004310, Csa_1G124020, Csa_1G269850, Csa_1G076610, Csa_1G025030, Csa_1G031870, Csa_1G124010, Csa_1G600890, Csa_1G533690 -> Mostly uncharacterized, incl. Regulation of protein localization to cell surface, and Pathogenesis-related protein Bet v I family
Csa_7G060190, Csa_7G024100, Csa_7G428210, Csa_6G056550, Csa_6G013320, Csa_6G107880, Csa_7G429570, Csa_6G087990, Csa_6G493870, Csa_6G527080, Csa_6G518240, Csa_5G166420, Csa_5G169060, Csa_6G516650, Csa_5G218860, Csa_5G284490, Csa_5G352090, Csa_6G518260, Csa_5G576750, Csa_5G586030, Csa_5G175170, Csa_5G613570, Csa_5G650623, Csa_4G003080, Csa_4G006230, Csa_4G641540, Csa_3G002600, Csa_3G045140, Csa_3G124950, Csa_3G485860, Csa_3G182100, Csa_3G280960, Csa_3G592120, Csa_3G656500, Csa_3G879460, Csa_3G846570, Csa_3G879470, Csa_2G083760, Csa_2G108680, Csa_2G277650, Csa_1G004190, Csa_1G000580, Csa_2G423620, Csa_1G004310, Csa_1G124020, Csa_1G269850, Csa_1G076610, Csa_1G025030, Csa_1G031870, Csa_1G124010, Csa_1G600890 -> Mostly uncharacterized, incl. Regulation of protein localization to cell surface, and Determination of bilateral symmetry
Csa_7G060190, Csa_7G024100, Csa_7G428210, Csa_6G056550, Csa_6G013320, Csa_6G107880, Csa_7G429570, Csa_6G087990, Csa_6G493870, Csa_6G518240, Csa_5G166420, Csa_6G516650, Csa_5G218860, Csa_5G352090, Csa_6G518260, Csa_5G576750, Csa_5G586030, Csa_5G175170, Csa_5G613570, Csa_5G650623, Csa_4G003080, Csa_4G641540, Csa_3G002600, Csa_3G045140, Csa_3G485860, Csa_3G182100, Csa_3G280960, Csa_3G592120, Csa_3G656500, Csa_3G846570, Csa_2G083760, Csa_2G277650, Csa_1G004190, Csa_1G000580, Csa_2G423620, Csa_1G004310, Csa_1G124020, Csa_1G269850, Csa_1G076610, Csa_1G025030, Csa_1G031870, Csa_1G124010, Csa_1G600890 -> Mostly uncharacterized, incl. Regulation of protein localization to cell surface, and Determination of bilateral symmetry
Csa_7G060190, Csa_7G428210, Csa_6G056550, Csa_6G013320, Csa_6G107880, Csa_7G429570, Csa_6G087990, Csa_6G518240, Csa_5G166420, Csa_6G516650, Csa_5G352090, Csa_6G518260, Csa_5G576750, Csa_5G586030, Csa_5G175170, Csa_5G613570, Csa_5G650623, Csa_4G003080, Csa_4G641540, Csa_3G002600, Csa_3G045140, Csa_3G485860, Csa_3G280960, Csa_3G656500, Csa_3G846570, Csa_2G083760, Csa_2G277650, Csa_1G004190, Csa_1G000580, Csa_2G423620, Csa_1G124020, Csa_1G269850, Csa_1G025030, Csa_1G031870, Csa_1G124010, Csa_1G600890 -> Mostly uncharacterized, incl. Regulation of protein localization to cell surface, and Determination of bilateral symmetry
Csa_7G060190, Csa_7G428210, Csa_6G056550, Csa_6G013320, Csa_6G107880, Csa_7G429570, Csa_6G087990, Csa_6G518240, Csa_5G166420, Csa_6G516650, Csa_6G518260, Csa_5G576750, Csa_5G613570, Csa_5G650623, Csa_4G003080, Csa_4G641540, Csa_3G002600, Csa_3G045140, Csa_3G280960, Csa_3G656500, Csa_3G846570, Csa_2G083760, Csa_1G004190, Csa_2G423620, Csa_1G124020, Csa_1G025030, Csa_1G031870, Csa_1G124010, Csa_1G600890 -> Mostly uncharacterized, incl. Regulation of protein localization to cell surface, and Determination of bilateral symmetry
Csa_7G060190, Csa_6G056550, Csa_6G013320, Csa_5G166420, Csa_6G516650, Csa_5G576750, Csa_5G613570, Csa_5G650623, Csa_4G003080, Csa_4G641540, Csa_3G045140, Csa_3G280960, Csa_2G083760, Csa_2G423620, Csa_1G124020, Csa_1G025030, Csa_1G031870, Csa_1G124010, Csa_1G600890 -> Mixed, incl. Regulation of protein localization to cell surface, and Determination of bilateral symmetry
Csa_7G060190, Csa_6G056550, Csa_5G166420, Csa_6G516650, Csa_5G650623, Csa_3G045140, Csa_2G083760, Csa_2G423620, Csa_1G124020, Csa_1G124010, Csa_1G600890 -> Mixed, incl. Regulation of protein localization to cell surface, and Determination of bilateral symmetry
Csa_7G060190, Csa_6G056550, Csa_5G650623, Csa_3G045140, Csa_2G423620 -> Mixed, incl. Determination of bilateral symmetry, and Regulation of protein localization to cell surface
Csa_6G013320, Csa_5G576750, Csa_5G613570, Csa_4G003080, Csa_4G641540, Csa_3G280960, Csa_1G031870 -> Mixed, incl. Uncharacterised conserved protein UCP031088, alpha/beta hydrolase, At1g15070, and Protein FAM32A
Csa_7G428210, Csa_6G107880, Csa_6G087990, Csa_3G002600, Csa_3G846570 -> Mixed, incl. Cytochrome oxidase complex assembly protein 1, and Domain of unknown function DUF4005
Csa_5G352090, Csa_5G175170, Csa_3G485860, Csa_2G277650, Csa_1G000580, Csa_1G269850 -> Mixed, incl. Cytochrome oxidase c subunit VIb, and Transcription factor, TCP
Csa_6G527080, Csa_5G284490, Csa_4G006230, Csa_3G879460, Csa_3G879470, Csa_2G108680 -> Mixed, incl. HAD-superfamily hydrolase, subfamily IA, REG-2-like, capping domain superfamily, and Ribonuclease III activity
Csa_7G072730, Csa_7G433940, Csa_6G499050, Csa_5G038312, Csa_5G633820 -> Mixed, incl. Protein of unknown function DUF2921, and Pathogenesis-related protein Bet v I family
Csa_4G669200, Csa_3G177390, Csa_3G576840, Csa_2G033970, Csa_1G170510 -> Mixed, incl. ProlycopenC2 and GRAM domain-containing protein At1g03370/At5g50170-like, and Domain of unknown function DUF668
Csa_7G374650, Csa_6G103010, Csa_6G538720, Csa_5G528700, Csa_4G001750, Csa_4G653460, Csa_4G337280, Csa_3G021140, Csa_3G128860, Csa_2G249800, Csa_2G349670, Csa_2G037770, Csa_1G025860, Csa_1G001460, Csa_1G181470, Csa_1G165210, Csa_1G039260 -> NADH dehydrogenase complex
Csa_6G103010, Csa_6G538720, Csa_5G528700, Csa_4G653460, Csa_4G337280, Csa_3G021140, Csa_2G249800, Csa_1G025860, Csa_1G181470, Csa_1G165210, Csa_1G039260 -> NADH dehydrogenase complex
Csa_7G033370, Csa_6G091880, Csa_7G428150, Csa_6G410600, Csa_6G499730, Csa_5G217140, Csa_4G001010, Csa_3G313230, Csa_3G509940, Csa_3G313240, Csa_3G313210, Csa_1G025880 -> Mixed, incl. Shu complex, and LMBR1-like membrane protein
Csa_6G499730, Csa_3G313230, Csa_3G509940, Csa_3G313240, Csa_3G313210 -> Mixed, incl. LMBR1-like membrane protein, and Importin-beta, N-terminal domain
Csa_6G076730, Csa_6G190430, Csa_5G184290, Csa_5G146970, Csa_5G528420, Csa_5G609790, Csa_5G528410, Csa_4G304790, Csa_4G055990, Csa_4G598010, Csa_3G171090, Csa_3G177940, Csa_1G000710, Csa_1G201780, Csa_1G015600, Csa_1G427490, Csa_1G597140 -> Mixed, incl. RNA 3 uridylation, and Protein TRM32-like
Csa_6G076730, Csa_6G190430, Csa_5G184290, Csa_5G146970, Csa_5G528420, Csa_5G609790, Csa_5G528410, Csa_4G598010, Csa_1G000710, Csa_1G201780, Csa_1G015600, Csa_1G597140 -> Mixed, incl. RNA 3 uridylation, and Protein TRM32-like
Csa_5G528700, Csa_4G337280, Csa_3G021140, Csa_1G025860, Csa_1G181470, Csa_1G165210 -> At2g27730-like, and NADH dehydrogenase complex
Csa_6G076730, Csa_6G190430, Csa_5G184290, Csa_4G598010, Csa_1G015600, Csa_1G597140 -> RNA 3 uridylation, and Protein TRM32-like
Csa_4G304790, Csa_4G055990, Csa_3G171090, Csa_3G177940, Csa_1G427490 -> Mixed, incl. K(+) efflux antiporter 4/5/6-like, and UDP-xylose transmembrane transport
Csa_7G069700, Csa_7G057510, Csa_7G446700, Csa_7G450660, Csa_6G103540, Csa_6G009430, Csa_6G000020, Csa_6G013350, Csa_6G057120, Csa_6G425850, Csa_6G109710, Csa_6G452670, Csa_5G155580, Csa_5G284500, Csa_5G633210, Csa_4G052750, Csa_4G056590, Csa_5G630940, Csa_4G055420, Csa_4G056630, Csa_4G269730, Csa_4G658480, Csa_3G019360, Csa_4G630530, Csa_3G019930, Csa_3G118030, Csa_3G150150, Csa_3G002320, Csa_3G384800, Csa_3G150240, Csa_3G776980, Csa_3G807310, Csa_2G033880, Csa_2G381710, Csa_2G369850, Csa_1G014450, Csa_1G527950, Csa_1G448980, Csa_1G590250, Csa_1G596470 -> Mostly uncharacterized, incl. Cotton fibre expressed protein, and MIS12/MIND type complex
Csa_7G069700, Csa_7G446700, Csa_7G450660, Csa_6G103540, Csa_6G009430, Csa_6G013350, Csa_6G452670, Csa_5G155580, Csa_5G633210, Csa_4G055420, Csa_4G658480, Csa_3G019360, Csa_4G630530, Csa_3G019930, Csa_3G002320, Csa_3G150240, Csa_3G776980, Csa_3G807310, Csa_2G033880, Csa_2G381710, Csa_2G369850, Csa_1G527950, Csa_1G590250, Csa_1G596470 -> Mixed, incl. Cotton fibre expressed protein, and PP2CA INTERACTING RING FINGER PROTEIN 2-like
Csa_7G069700, Csa_7G450660, Csa_6G009430, Csa_6G452670, Csa_5G155580, Csa_4G055420, Csa_4G658480, Csa_4G630530, Csa_3G019930, Csa_3G002320, Csa_3G776980, Csa_3G807310, Csa_1G596470 -> Mostly uncharacterized, incl. Agenet-like domain, and Protein BPS1, chloroplastic
Csa_6G009430, Csa_6G452670, Csa_5G155580, Csa_4G055420, Csa_3G002320 -> Mixed, incl. Domain of unknown function DUF4378, and Legume lectin domain
Csa_7G446700, Csa_6G013350, Csa_5G633210, Csa_3G019360, Csa_3G150240, Csa_2G369850, Csa_1G527950 -> Mixed, incl. PP2CA INTERACTING RING FINGER PROTEIN 2-like, and PAM2-containing protein CID1/CID2
Csa_7G057510, Csa_6G000020, Csa_6G057120, Csa_6G425850, Csa_6G109710, Csa_5G284500, Csa_4G052750, Csa_5G630940, Csa_4G269730, Csa_3G118030, Csa_3G150150, Csa_3G384800, Csa_1G448980 -> Mostly uncharacterized, incl. 2-5 RNA ligase superfamily, and Caveola
Csa_7G057510, Csa_6G057120, Csa_4G052750, Csa_3G118030, Csa_3G384800 -> Mixed, incl. Caveola, and Storage protein
Csa_6G000020, Csa_6G109710, Csa_5G284500, Csa_5G630940, Csa_4G269730, Csa_3G150150 -> Mixed, incl. 2-5 RNA ligase superfamily, and Domain of unknown function DUF641, plant
Csa_6G052750, Csa_6G052740, Csa_6G367090, Csa_6G429090, Csa_6G507080, Csa_6G499000, Csa_5G308780, Csa_4G442600, Csa_4G294910, Csa_3G017120, Csa_4G416470, Csa_3G119780, Csa_3G129600, Csa_3G134620, Csa_3G175730, Csa_3G017250, Csa_3G313200, Csa_3G095030, Csa_3G119440, Csa_3G636960, Csa_3G748230, Csa_3G742600, Csa_3G824790, Csa_2G279172, Csa_2G370460, Csa_1G039110, Csa_1G169920, Csa_1G095530, Csa_1G132720, Csa_1G177740, Csa_1G601000, Csa_1G453990, Csa_1G637950, Csa_1G528510 -> Mostly uncharacterized, incl. Protein of unknown function DUF1475, and Protein peptidyl-prolyl isomerization
Csa_6G052750, Csa_6G052740, Csa_6G367090, Csa_6G429090, Csa_6G507080, Csa_6G499000, Csa_4G294910, Csa_3G134620, Csa_3G175730, Csa_3G313200, Csa_3G119440, Csa_3G748230, Csa_3G824790, Csa_2G370460, Csa_1G169920, Csa_1G132720, Csa_1G177740, Csa_1G453990, Csa_1G637950, Csa_1G528510 -> Mostly uncharacterized, incl. Protein of unknown function DUF1475, and CorA, cytoplasmic domain
Csa_6G052750, Csa_6G429090, Csa_6G507080, Csa_4G294910, Csa_3G134620, Csa_3G175730, Csa_3G313200, Csa_3G119440, Csa_3G824790, Csa_2G370460, Csa_1G169920, Csa_1G177740, Csa_1G453990, Csa_1G528510 -> Mostly uncharacterized, incl. CorA, cytoplasmic domain, and Protein of unknown function DUF1475
Csa_4G294910, Csa_3G313200, Csa_3G824790, Csa_2G370460, Csa_1G177740 -> Mixed, incl. Sodium:proton antiporter activity, and Tetratricopeptide repeat
